Organism: Castanea mollissima. Proteins placed by automatic annotation (unreviewed entries).

Member: 3-oxo-5alpha-steroid 4-dehydrogenase (NADP(+)) (EC 1.3.1.22). Genes: CMV_015817 (A0A8J4VT02)
  a 3-oxo-5alpha-steroid + NADP(+) = a 3-oxo-Delta(4)-steroid + NADPH + H(+) [RHEA:54384]

Pathway: brassinosteroid biosynthesis (plant hormone biosynthesis) in Castanea mollissima.
